Hypericibacter-adhaerens (paromita98/RECONSTRUCTION-OF-GENOME-SCALE-METABOLIC-MODEL): Reactions with no subsystem (part 2 of 2)
Organism: Hypericibacter adhaerens
283 reactions and 138 genes.

reaction | equation | compartment | EC | gene rule | PMID
NADP transporter | NADP [cytosol] <-> NADP [extracellular space] | several | - | NZ_CP042582_1_4431874_4430525 | -
NADH-Ubiquinone Oxidoreductase (Na+ translocating) | H+ [cytosol] + NADH [cytosol] + 2 Na+ [cytosol] + Ubiquinone-8 [cytosol] -> NAD [cytosol] + 2 Na+ [extracellular space] + Ubiquinol-8 [cytosol] | several | - | NZ_CP042582_1_2157287_2160379 or NZ_CP042582_1_2534248_2535876 or NZ_CP042582_1_2901548_2902954 or NZ_CP042582_1_3132495_3129427 or NZ_CP042582_1_3377634_3376492 or NZ_CP042582_1_3446849_3448144 or NZ_CP042582_1_5790741_5787847 or NZ_CP042582_1_687108_685759 or NZ_CP042582_1_706085_702900 | -
Arsenite transporter | H+ [extracellular space] + Arsenate [extracellular space] <-> H+ [cytosol] + Arsenate [cytosol] | several | - | NZ_CP042582_1_1685819_1684788 | -
4-Aminobutyrate transport via ABC system | H2O [cytosol] + ATP [cytosol] + GABA [extracellular space] -> Phosphate [cytosol] + H+ [cytosol] + ADP [cytosol] + GABA [cytosol] | several | - | NZ_CP042582_1_3035474_3034458 or NZ_CP042582_1_5063722_5064789 | -
D-mannose transport via ABC system | H2O [cytosol] + ATP [cytosol] + D-Mannose [extracellular space] -> Phosphate [cytosol] + H+ [cytosol] + ADP [cytosol] + D-Mannose [cytosol] | several | - | NZ_CP042582_1_1174458_1175522 or NZ_CP042582_1_4856798_4857865 or NZ_CP042582_1_5377945_5378895 | -
D-mannitol transport via ABC system | H2O [cytosol] + ATP [cytosol] + D-Mannitol [extracellular space] -> Phosphate [cytosol] + H+ [cytosol] + ADP [cytosol] + D-Mannitol [cytosol] | several | - | NZ_CP042582_1_1185364_1184282 | -
Deoxycholate transporter | H+ [cytosol] + Deoxycholate [cytosol] <-> H+ [extracellular space] + Deoxycholate [extracellular space] | several | - | NZ_CP042582_1_1719583_1718138 or NZ_CP042582_1_2157287_2160379 or NZ_CP042582_1_3132495_3129427 or NZ_CP042582_1_3975779_3974538 or NZ_CP042582_1_706085_702900 | -
H2Ot5 | H2O [extracellular space] <-> H2O [cytosol] | several | - | - | -
CO2 transporter via diffusion | CO2 [extracellular space] <-> CO2 [cytosol] | several | - | - | -
O2 transport via diffusion | O2 [extracellular space] <-> O2 [cytosol] | several | - | - | -
5-Methylthio-D-ribose transport in/out via proton symport | H+ [extracellular space] + 5-Methylthio-D-ribose [extracellular space] <-> H+ [cytosol] + 5-Methylthio-D-ribose [cytosol] | several | - | - | -
propionate transp or t in via proton symp or t | H+ [extracellular space] + Propionate [extracellular space] <-> H+ [cytosol] + Propionate [cytosol] | several | 2.A.20.-.- | - | -
(R)-Propane-1,2-diol transport via diffusion (extracellular to periplasm) | (R)-1,2-Propanediol [cytosol] <-> (R)-1,2-Propanediol [extracellular space] | several | - | - | -
(S)-Propane-1,2-diol transport via diffusion (extracellular to periplasm) | 1,2-Propanediol [cytosol] <-> 1,2-Propanediol [extracellular space] | several | - | - | -
acetaldehyde transport via diffusion (extracellular to periplasm) | Acetaldehyde [cytosol] <-> Acetaldehyde [extracellular space] | several | - | - | -
Dimethyl sulfoxide transport via diffusion (extracellular to periplasm) | DMSO [cytosol] <-> DMSO [extracellular space] | several | - | - | -
Dimethyl sulfide transport via diffusion (extracellular to periplasm) | Methyl sulfide [cytosol] <-> Methyl sulfide [extracellular space] | several | - | - | -
ethanol transport via diffusion (extracellular to periplasm) | Ethanol [cytosol] <-> Ethanol [extracellular space] | several | - | - | -
formaldehyde transport via diffusion (extracellular to periplasm) | Formaldehyde [cytosol] <-> Formaldehyde [extracellular space] | several | - | - | -
Glyceraldehyde transport via diffusion (extracellular to periplasm) | D-Glyceraldehyde [cytosol] <-> D-Glyceraldehyde [extracellular space] | several | - | - | -
hydrogen peroxide transport via diffusion (external) | H2O2 [cytosol] <-> H2O2 [extracellular space] | several | - | - | -
hydrogen transport via diffusion (extracellular to periplasm) | H2 [cytosol] <-> H2 [extracellular space] | several | - | - | -
Indole transport via diffusion (extracellular to periplasm) | indol [cytosol] <-> indol [extracellular space] | several | - | - | -
molybdate transport via diffusion (extracellular to periplasm) | Molybdate [cytosol] <-> Molybdate [extracellular space] | several | - | - | -
nitrious oxide transport via diffusion (extracellular to periplasm) | Nitrous oxide [cytosol] <-> Nitrous oxide [extracellular space] | several | - | - | -
nitric oxide transport via diffusion (extracellular to periplasm) | NO [cytosol] <-> NO [extracellular space] | several | - | - | -
propanal transport via diffusion (extracellular to periplasm) | Propanal [cytosol] <-> Propanal [extracellular space] | several | - | - | -
Trimethylamine N-oxide transport via diffusion (extracellular to periplasm) | (CH3)3NO [cytosol] <-> (CH3)3NO [extracellular space] | several | - | - | -
Methanethiol Transport | MTTL [extracellular space] <-> MTTL [cytosol] | several | - | - | -
Methane Transport | Methane [extracellular space] <-> Methane [cytosol] | several | - | - | -
CO transporter via diffusion | H+ [extracellular space] + CO [cytosol] <-> H+ [cytosol] + CO [extracellular space] | several | - | - | -
Methanol diffusion | Methanol [extracellular space] <-> Methanol [cytosol] | several | - | - | -
Nitrogen exchange, diffusion | N2 [extracellular space] <-> N2 [cytosol] | several | - | - | -
Ex16 | hn [extracellular space] <-> hn [cytosol] | several | - | - | -
TrnRxn_cpd03662 | n-Butanol [cytosol] <-> n-Butanol [extracellular space] | several | - | - | -
Acetone diffusion | Acetone [cytosol] <-> Acetone [extracellular space] | several | - | - | -
rxn90023_c0 | 1,3-Propanediol [cytosol] <-> 1,3-Propanediol [extracellular space] | several | - | - | -
Butyrate transport via proton symport, reversible | H+ [extracellular space] + Butyrate [extracellular space] <-> H+ [cytosol] + Butyrate [cytosol] | several | - | - | -
Indole-3-Propionate transport | H+ [cytosol] + 3-(1H-indol-3-yl)propanoate [cytosol] <-> H+ [extracellular space] + 3-(1H-indol-3-yl)propanoate [extracellular space] | several | - | - | -
3-phenylpropionate transport via proton symport, reversible (periplasm) | H+ [extracellular space] + Phenylpropanoate [extracellular space] <-> H+ [cytosol] + Phenylpropanoate [cytosol] | several | - | - | -
Phloretate-transport | H+ [cytosol] + Phloretate [cytosol] <-> H+ [extracellular space] + Phloretate [extracellular space] | several | - | - | -
S-Adenosyl-L-homocysteine hydrolase | H2O + S-Adenosyl-homocysteine <-> Adenosine + Homocysteine | cytosol | 3.3.1.1 | - | -
5-Methyltetrahydrofolate:L-homocysteine S-methyltransferase | Homocysteine + 5-Methyltetrahydrofolate -> L-Methionine + Tetrahydrofolate | cytosol | 2.1.1.13 | - | -
ADNt2r | H+ [extracellular space] + Adenosine [extracellular space] <-> H+ [cytosol] + Adenosine [cytosol] | several | - | - | -
2-Hydroxybutane-1,2,4-tricarboxylate hydro-lyase | Homocitrate <-> H2O + cis-Homoaconitate | cytosol | 4.2.1.114 | - | -
Homoisocitrate hydro-lyase | Homoisocitrate <-> H2O + cis-Homoaconitate | cytosol | 4.2.1.114 | - | -
alpha-ribazole 5-phosphate phosphatase | H2O + alpha-Ribazole 5'-phosphate -> Phosphate + alpha-Ribazole | cytosol | 3.1.3.73 | - | -
Adenosylcobalamin 5'-phosphate synthase | Adenosylcobinamide-GDP + alpha-Ribazole <-> H+ + GMP + Calomide | cytosol | 2.7.8.26 | - | -
b-ketoacyl synthetase (Iso-C17:0) | 17 H+ + 12 NADPH + 6 Malonyl-CoA + Isovaleryl-CoA -> 5 H2O + 6 CO2 + 12 NADP + 7 CoA + fa11 | cytosol | - | - | -
b-ketoacyl synthetase (Anteiso-C17:0) | 17 H+ + 12 NADPH + 6 Malonyl-CoA + 2-Methylbutyryl-CoA -> 5 H2O + 6 CO2 + 12 NADP + 7 CoA + fa12 | cytosol | - | - | -
nitrate transport in via proton symport | H+ [extracellular space] + Nitrate [extracellular space] <-> H+ [cytosol] + Nitrate [cytosol] | several | - | - | -
Endotoxin Synthesis (lauroyl transferase) | kdo2-lipid iva + Dodecanoyl-ACP -> ACP + Lauroyl-KDO2-lipid IV(A) | cytosol | 2.3.1.-, 2.3.1.241 | - | -
Endotoxin Synthesis (myristoyl transferase) | Myristoyl-ACP + Lauroyl-KDO2-lipid IV(A) -> ACP + kdo2-lipid a | cytosol | 2.3.1.- | - | -
heptosyltransferase I (LPS core synthesis) | ADP-L-glycero-D-manno-heptose + kdo2-lipid a -> ADP + heptosyl-kdo2-lipidA | cytosol | 2.4.-.- | - | -
heptosyltransferase II (LPS core synthesis) | ADP-L-glycero-D-manno-heptose + heptosyl-kdo2-lipidA <-> ADP + heptosyl-heptosyl-kdo2-lipidA | cytosol | 2.-.-.- | - | -
LPS heptose kinase I (LPS core synthesis) | ATP + heptosyl-heptosyl-kdo2-lipidA -> H+ + ADP + phospho-heptosyl-heptosyl-kdo2-lipidA | cytosol | - | - | -
heptosyltransferase III (LPS core synthesis) | ADP-L-glycero-D-manno-heptose + phospho-heptosyl-heptosyl-kdo2-lipidA <-> ADP + heptosyl-phospho-heptosyl-heptosyl-kdo2-lipidA | cytosol | - | - | -
LPS heptose kinase II (LPS core synthesis) | ATP + heptosyl-phospho-heptosyl-heptosyl-kdo2-lipidA -> H+ + ADP + phospho-heptosyl-phospho-heptosyl-heptosyl-kdo2-lipidA | cytosol | - | - | -
3-deoxy-D-manno-octulosonic acid transferase III (LPS core biosynthesis) | CMP-KDO + phospho-heptosyl-phospho-heptosyl-heptosyl-kdo2-lipidA -> H+ + CMP + kdo-phospho-heptosyl-phospho-heptosyl-heptosyl-kdo2-lipidA | cytosol | - | - | -
rhamnosyltransferase I (LPS core biosynthesis) | 4 H+ + dTDP-rhamnose + kdo-phospho-heptosyl-phospho-heptosyl-heptosyl-kdo2-lipidA -> dTDP + inner core oligosaccharide lipid A | cytosol | - | - | -
glucosyltransferase I (LPS core synthesis) | UDP-glucose + inner core oligosaccharide lipid A -> 4 H+ + UDP + glucosyl-inner core oligosaccharide lipid A | cytosol | - | - | -
galactosyltransferase I (LPS core synthesis) | UDP-glucose + glucosyl-inner core oligosaccharide lipid A <-> UDP + galactosyl-glucosyl-inner core oligosaccharide lipid A | cytosol | - | - | -
glucosyltransferase II (LPS core synthesis) | UDP-glucose + galactosyl-glucosyl-inner core oligosaccharide lipid A <-> UDP + glucosyl-galactosyl-glucosyl-inner core oligosaccharide lipid A | cytosol | - | - | -
glucosyltransferase III (LPS core synthesis) | UDP-glucose + glucosyl-galactosyl-glucosyl-inner core oligosaccharide lipid A <-> UDP + glucosyl-glucosyl-galactosyl-glucosyl-inner core oligosaccharide lipid A | cytosol | - | - | -
heptosyltransferase IV (LPS core synthesis) | ADP-L-glycero-D-manno-heptose + glucosyl-glucosyl-galactosyl-glucosyl-inner core oligosaccharide lipid A <-> ADP + core oligosaccharide lipid A | cytosol | - | - | -
4-amino-2-methyl-5-phosphomethylpyrimidine synthetase | H2O + NAD + AIR -> 4 H+ + NADH + 2 Formate + 4-Amino-5-phosphomethyl-2-methylpyrimidine | cytosol | - | - | -
formate transport in via proton symport | H+ [extracellular space] + Formate [extracellular space] <-> H+ [cytosol] + Formate [cytosol] | several | - | NZ_CP042582_1_207993_205900 | -
formate transport out via proton antiport | Formate [cytosol] + H+ [extracellular space] -> H+ [cytosol] + Formate [extracellular space] | several | - | NZ_CP042582_1_207993_205900 | -
oxalate formate antiporter | Formate [cytosol] + H+ [extracellular space] + Oxalate [extracellular space] <-> H+ [cytosol] + Oxalate [cytosol] + Formate [extracellular space] | several | - | NZ_CP042582_1_207993_205900 | -
ATP:4-amino-2-methyl-5-phosphomethylpyrimidine phosphotransferase | H+ + ATP + 4-Amino-5-phosphomethyl-2-methylpyrimidine <-> ADP + 4-Amino-2-methyl-5-diphosphomethylpyrimidine | cytosol | 2.7.4.7 | - | -
NADH dehydrogenase (ubiquinone-8 & 3 protons) (periplasm) | 5 H+ [cytosol] + NADH [cytosol] + Ubiquinone-8 [cytosol] <-> NAD [cytosol] + 4 H+ [extracellular space] + Ubiquinol-8 [cytosol] | several | 1.6.5.3 | - | -
fatty-acyl-CoA synthase (n-C18:0CoA) | 3 H+ + 2 NADPH + Malonyl-CoA + Palmitoyl-CoA -> H2O + CO2 + 2 NADP + CoA + strcoa | cytosol | - | - | -
stearoyl-cardiolipin synthase | 2 Phosphatidylglycerol dioctadecanoyl <-> Glycerol + Stearoylcardiolipin (B. subtilis) | cytosol | - | - | -
isoheptadecanoyl-cardiolipin synthase | 2 Diisoheptadecanoylphosphatidylglycerol <-> Glycerol + Isoheptadecanoylcardiolipin (B. subtilis) | cytosol | - | - | -
anteisoheptadecanoyl-cardiolipin synthase | 2 Dianteisoheptadecanoylphosphatidylglycerol <-> Glycerol + Anteisoheptadecanoylcardiolipin (B. subtilis) | cytosol | - | - | -
glycerol transport in/out via diffusion reversible | Glycerol [cytosol] <-> Glycerol [extracellular space] | several | - | - | -
thiazole synthase | 1-deoxy-D-xylulose5-phosphate + Iminoglycine + C-terminal Gly-NH-CH(2)-C(O)SH residue -> 2 H2O + (2R,5Z)-4-methyl-5-[2-(phosphonatooxy)ethylidene]-2,5-dihydro-1,3-thiazole-2-carboxylate + C-terminal Gly-Gly residue | cytosol | 2.8.1.10 | - | -
2-(2-carboxy-4-methylthiazol-5-yl)ethyl phosphate isomerase | (2R,5Z)-4-methyl-5-[2-(phosphonatooxy)ethylidene]-2,5-dihydro-1,3-thiazole-2-carboxylate -> 2-(2-Carboxy-4-methylthiazol-5-yl)ethyl phosphate | cytosol | 5.3.99.10 | - | -
ATP:[ThiS] adenylyltransferase | ATP + C-terminal Gly-Gly residue -> PPi + Adenylated-ThiS-Proteins | cytosol | 2.7.7.73 | - | -
methylene tetrahydrofolate reductase (bifurcating) | 2 NAD + 2 Reducedferredoxin + 5-Methyltetrahydrofolate <-> 2 NADH + 5-10-Methylenetetrahydrofolate + 2 Oxidizedferredoxin | cytosol | - | - | -
ammonia monooxygenase | O2 + NH3 + Ubiquinol-8 -> H2O + H+ + Ubiquinone-8 + Hydroxylamine | cytosol | 1.14.99.39 | - | -
hydroxylamine dehydrogenase | H2O [cytosol] + 4 Cytochrome c3+ [cytosol] + Hydroxylamine [cytosol] -> Nitrite [cytosol] + 4 Cytochrome c2+ [cytosol] + 5 H+ [extracellular space] | several | 1.7.2.6 | - | -
Nitrite oxidoreductase | H2O + Nitrite + 2 Cytochrome c3+ -> 2 H+ + 2 Cytochrome c2+ + Nitrate | cytosol | - | - | -
Quinone reductase | 2 Cytochrome c2+ [cytosol] + 3 H+ [extracellular space] + Ubiquinone-8 [cytosol] -> H+ [cytosol] + 2 Cytochrome c3+ [cytosol] + Ubiquinol-8 [cytosol] | several | - | - | -
cytochrome P450, CYP711 clan  [SP:A8ITR3_CHLRE] | H2O + DNTP <-> H+ + H2S + Paraoxon | cytosol | 1.14.14.1 | - | -
h2s transport (periplasm) | H+ [cytosol] + H2S [cytosol] <-> H+ [extracellular space] + H2S [extracellular space] | several | - | - | -
phosphatidylcholine acylhydrolase | 2 H2O + Lecithin <-> 2 H+ + Glycerophosphocholine + 2 Carboxylic acid | cytosol | 3.1.1.5 | - | -
myo-Inositol Synthesis | H2O + D-glucose-6-phosphate -> Phosphate + L-Inositol | cytosol | 3.1.3.25 | - | -
Fatty acid (dodecanoate) transport via facilitated irreversible diffusion (extracellular to periplasm) | ddca [cytosol] <-> ddca [extracellular space] | several | - | - | -
sn-Glycerol-1-phosphate:NADP 2-oxidoreductase | NADP + DL-Glyceryl 1-phosphate <-> 2 H+ + NADPH + Glycerone-phosphate | cytosol | 1.1.1.261 | - | -
Lysophospholipase L1 (2-acylglycerophosphotidate, n-C14:0) (periplasm) | H2O + 1-tetradecanoyl-sn-glycerol 3-phosphate <-> H+ + Glycerol-3-phosphate + Myristic acid | cytosol | 3.1.1.5 | - | -
R-nitrile:glutathione R-transferase | GSH + R-CN <-> H+ + HCN + R-S-Glutathione | cytosol | 2.5.1.18 | - | -
Cyanide transport via diffusion (extracellular to periplasm) | HCN [cytosol] <-> HCN [extracellular space] | several | - | - | -
propane-1,3-diol:NAD+ 1-oxidoreductase | NAD + 1,3-Propanediol <-> H+ + NADH + 3-Hydroxypropanal | cytosol | 1.1.1.202 | - | -
PHEt6 | H+ [extracellular space] + L-Phenylalanine [extracellular space] <-> H+ [cytosol] + L-Phenylalanine [cytosol] | several | 2.A.3.1.- | - | -
L-tryptophan transport in via proton symport | H+ [extracellular space] + L-Tryptophan [extracellular space] <-> H+ [cytosol] + L-Tryptophan [cytosol] | several | 2.A.3.1.- | - | -
TYRt6 | H+ [extracellular space] + L-Tyrosine [extracellular space] <-> H+ [cytosol] + L-Tyrosine [cytosol] | several | 2.A.3.1.- | - | -
UDP-4-deoxy-4-formamido-L-arabinose:undecaprenyl-phosphate 4-deoxy-4-formamido-L-arabinosyltransferase | H+ + Undecaprenylphosphate + UDP-L-Ara4FN <-> UDP + Undecaprenyl phosphate alpha-L-Ara4FN | cytosol | 2.4.2.53, 2.7.8.30 | - | -
INSt2r | H+ [extracellular space] + Inosine [extracellular space] <-> H+ [cytosol] + Inosine [cytosol] | several | - | - | -
Lysophospholipase L1 (2-acylglycerophosphoethanolamine, n-C18:0) (periplasm) | H2O + 2-Acyl-sn-glycero-3-phosphoethanolamine (n-C18:0) -> H+ + Glycerophosphoethanolamine + ocdca | cytosol | 3.1.1.5 | - | -
ydroxyphenylacetate transport in via proton symporter | H+ [extracellular space] + 4-Hydroxyphenylacetate [extracellular space] <-> H+ [cytosol] + 4-Hydroxyphenylacetate [cytosol] | several | - | - | -
sulfate transport exchange via proton symport | H+ [extracellular space] + Sulfite [extracellular space] <-> H+ [cytosol] + Sulfite [cytosol] | several | - | - | -
5'-deoxy-5-fluorouridine:phosphate deoxy-alpha-D-ribosyltransferase | Phosphate + Doxifluridine <-> 5-FU + 5-Deoxyribose-1-phosphate | cytosol | 2.4.2.2, 2.4.2.4 | - | -
NAD transport, nuclear through pores | NAD [extracellular space] <-> NAD [cytosol] | several | - | - | -
S-adenosylmethionine permease SAM3 | H+ [extracellular space] + S-Adenosyl-L-methionine [extracellular space] <-> H+ [cytosol] + S-Adenosyl-L-methionine [cytosol] | several | - | - | -
Taurine transport via proton symport | H+ [extracellular space] + Taurine [extracellular space] <-> H+ [cytosol] + Taurine [cytosol] | several | - | - | -
Riboflavin permease | Riboflavin [extracellular space] <-> Riboflavin [cytosol] | several | - | - | -
Pantothenate reversible transport via proton symport | H+ [extracellular space] + PAN [extracellular space] <-> H+ [cytosol] + PAN [cytosol] | several | - | - | -
zinc transport via ABC system | H2O [cytosol] + ATP [cytosol] + Zn2+ [extracellular space] -> Phosphate [cytosol] + H+ [cytosol] + ADP [cytosol] + Zn2+ [cytosol] | several | 3.A.1.15.-, 7.2.2.s | NZ_CP042582_1_1708178_1706007 or NZ_CP042582_1_4204697_4202616 or NZ_CP042582_1_4376804_4374879 or NZ_CP042582_1_5731891_5730140 or NZ_CP042582_1_5811891_5812727 | -
Zn2+-exporting ATPase | H2O [cytosol] + ATP [cytosol] + Zn2+ [cytosol] -> Phosphate [cytosol] + H+ [cytosol] + ADP [cytosol] + Zn2+ [extracellular space] | several | 3.6.3.5, 7.2.2.j | NZ_CP042582_1_1708178_1706007 or NZ_CP042582_1_4204697_4202616 or NZ_CP042582_1_4376804_4374879 or NZ_CP042582_1_5731891_5730140 or NZ_CP042582_1_5811891_5812727 | -
zinc (Zn+2) transport out via proton antiport (periplasm) | Zn2+ [cytosol] + 2 H+ [extracellular space] <-> 2 H+ [cytosol] + Zn2+ [extracellular space] | several | - | NZ_CP042582_1_2157287_2160379 or NZ_CP042582_1_3132495_3129427 or NZ_CP042582_1_3188531_3191548 or NZ_CP042582_1_3371268_3372566 or NZ_CP042582_1_4186451_4185642 or NZ_CP042582_1_5790711_5787754 or NZ_CP042582_1_706085_702900 | -
ATP phosphohydrolase (polar-amino-acid-importing) | H2O [cytosol] + ATP [cytosol] + L-Lysine [extracellular space] -> Phosphate [cytosol] + H+ [cytosol] + ADP [cytosol] + L-Lysine [cytosol] | several | 3.6.3.21 | NZ_CP042582_1_2758885_2758163 or NZ_CP042582_1_2762351_2761395 or NZ_CP042582_1_5447371_5448132 | -
L-lysine transport out via proton antiport reversible | L-Lysine [cytosol] + H+ [extracellular space] -> H+ [cytosol] + L-Lysine [extracellular space] | several | - | NZ_CP042582_1_2901563_2902834 or NZ_CP042582_1_3221576_3220215 | -
Lysine transporter | L-Lysine [extracellular space] + H+ [extracellular space] <-> H+ [cytosol] + L-Lysine [cytosol] | several | - | NZ_CP042582_1_2901563_2902834 or NZ_CP042582_1_3221576_3220215 | -
ATP phosphohydrolase (polar-amino-acid-importing) | H2O [cytosol] + ATP [cytosol] + L-Arginine [extracellular space] -> Phosphate [cytosol] + H+ [cytosol] + ADP [cytosol] + L-Arginine [cytosol] | several | 3.6.3.21, 3.A.1.3.- | NZ_CP042582_1_2758885_2758163 or NZ_CP042582_1_2762351_2761395 or NZ_CP042582_1_5447371_5448132 | -
Arginine symporter | L-Arginine [extracellular space] + H+ [extracellular space] <-> H+ [cytosol] + L-Arginine [cytosol] | several | - | NZ_CP042582_1_2901563_2902834 or NZ_CP042582_1_3221576_3220215 or NZ_CP042582_1_825590_826804 | -
L-arginine transport out via proton antiport (cytoplasm to periplasm) | L-Arginine [cytosol] + H+ [extracellular space] -> H+ [cytosol] + L-Arginine [extracellular space] | several | - | NZ_CP042582_1_2901563_2902834 or NZ_CP042582_1_3221576_3220215 or NZ_CP042582_1_825590_826804 | -
ATP phosphohydrolase (polar-amino-acid-importing) | H2O [cytosol] + ATP [cytosol] + L-Glutamine [extracellular space] -> Phosphate [cytosol] + H+ [cytosol] + ADP [cytosol] + L-Glutamine [cytosol] | several | 3.6.3.21, 7.4.2.1 | NZ_CP042582_1_2758885_2758163 or NZ_CP042582_1_2762345_2761395 or NZ_CP042582_1_5447362_5448126 or NZ_CP042582_1_770353_771099 | -
Na+ Glutamine symporter | L-Glutamine [extracellular space] + Na+ [extracellular space] <-> L-Glutamine [cytosol] + Na+ [cytosol] | several | - | NZ_CP042582_1_5487340_5486144 | -
L-glutamine reversible transport via proton symport | L-Glutamine [extracellular space] + H+ [extracellular space] <-> H+ [cytosol] + L-Glutamine [cytosol] | several | - | NZ_CP042582_1_5487340_5486144 | -
L-glutamine transport in via proton antiport (vacuolar) | L-Glutamine [cytosol] + H+ [extracellular space] -> H+ [cytosol] + L-Glutamine [extracellular space] | several | - | NZ_CP042582_1_5487340_5486144 | -
Pyridoxal 5-phosphate synthase | L-Glutamine + Glyceraldehyde3-phosphate + D-Ribulose5-phosphate -> 3 H2O + Phosphate + H+ + L-Glutamate + Pyridoxal phosphate | cytosol | 4.3.3.6 | - | -
ornithine transport via ABC system | H2O [cytosol] + ATP [cytosol] + Ornithine [extracellular space] -> Phosphate [cytosol] + H+ [cytosol] + ADP [cytosol] + Ornithine [cytosol] | several | 3.6.3.21 | NZ_CP042582_1_2762351_2761395 or NZ_CP042582_1_5447371_5448132 | -
Arginine permease | Ornithine [extracellular space] + H+ [extracellular space] <-> H+ [cytosol] + Ornithine [cytosol] | several | - | NZ_CP042582_1_3221576_3220215 | -
ornithine mitochondrial transport via proton antiport | Ornithine [cytosol] + H+ [extracellular space] -> H+ [cytosol] + Ornithine [extracellular space] | several | - | NZ_CP042582_1_3221576_3220215 | -
L-ornithine carboxy-lyase (putrescine-forming) | H+ + Ornithine -> CO2 + Putrescine | cytosol | 4.1.1.17 | - | -
putrescine transport in via proton antiport, irreversible | Putrescine [cytosol] + H+ [extracellular space] -> H+ [cytosol] + Putrescine [extracellular space] | several | - | NZ_CP042582_1_3221576_3220215 | -
putrescine transport via ABC system | H2O [cytosol] + ATP [cytosol] + Putrescine [extracellular space] -> Phosphate [cytosol] + H+ [cytosol] + Putrescine [cytosol] + ADP [cytosol] | several | 3.6.3.31 | NZ_CP042582_1_3145318_3144257 or NZ_CP042582_1_3529646_3528624 or NZ_CP042582_1_4120733_4121842 or NZ_CP042582_1_4827280_4828335 | -
Transport of putrescine, extracellular | Putrescine [extracellular space] + H+ [extracellular space] -> H+ [cytosol] + Putrescine [cytosol] | several | - | NZ_CP042582_1_3221576_3220215 | -
monosaccharide-transporting ATPase | H2O [cytosol] + ATP [cytosol] + D-Ribose [extracellular space] -> Phosphate [cytosol] + H+ [cytosol] + ADP [cytosol] + D-Ribose [cytosol] | several | 3.6.3.17 | NZ_CP042582_1_107818_106325 or NZ_CP042582_1_627353_628849 or NZ_CP042582_1_747151_745694 | -
D-ribose transport out via ABC system | H2O [cytosol] + ATP [cytosol] + D-Ribose [cytosol] -> Phosphate [cytosol] + H+ [cytosol] + ADP [cytosol] + D-Ribose [extracellular space] | several | 3.A.1.2.- | NZ_CP042582_1_107818_106325 or NZ_CP042582_1_627353_628849 or NZ_CP042582_1_747151_745694 | -
ATP phosphohydrolase (polar-amino-acid-importing) | H2O [cytosol] + ATP [cytosol] + L-Histidine [extracellular space] -> Phosphate [cytosol] + H+ [cytosol] + ADP [cytosol] + L-Histidine [cytosol] | several | 3.6.3.21 | NZ_CP042582_1_121697_122449 or NZ_CP042582_1_2758885_2758163 or NZ_CP042582_1_2762351_2761395 or NZ_CP042582_1_2921541_2920756 or NZ_CP042582_1_3288355_3289383 or NZ_CP042582_1_5447371_5448132 | -
HISt2 | L-Histidine [extracellular space] + H+ [extracellular space] <-> H+ [cytosol] + L-Histidine [cytosol] | several | - | NZ_CP042582_1_2901563_2902834 or NZ_CP042582_1_3221576_3220215 | -
L-histidine transport in via proton antiport (vacuolar) | L-Histidine [cytosol] + H+ [extracellular space] -> H+ [cytosol] + L-Histidine [extracellular space] | several | - | NZ_CP042582_1_2901563_2902834 or NZ_CP042582_1_3221576_3220215 | -
Cobalt-ABC transport | H2O [cytosol] + ATP [cytosol] + Co2+ [extracellular space] -> Phosphate [cytosol] + H+ [cytosol] + ADP [cytosol] + Co2+ [cytosol] | several | - | NZ_CP042582_1_4768187_4766400 or NZ_CP042582_1_5731891_5730140 | -
Cobalt (Co+2) ABC transporter (periplasm) | H2O [cytosol] + ATP [cytosol] + Co2+ [cytosol] -> Phosphate [cytosol] + H+ [cytosol] + ADP [cytosol] + Co2+ [extracellular space] | several | - | NZ_CP042582_1_4768187_4766400 or NZ_CP042582_1_5731891_5730140 | -
cobalt (Co+2) transport out via proton antiport (periplasm) | Co2+ [cytosol] + 2 H+ [extracellular space] <-> 2 H+ [cytosol] + Co2+ [extracellular space] | several | - | NZ_CP042582_1_3132426_3129355 or NZ_CP042582_1_3188531_3191548 or NZ_CP042582_1_3371265_3372563 or NZ_CP042582_1_4186451_4185642 or NZ_CP042582_1_5790711_5787754 | -
L-arabinose transport via ABC system | H2O [cytosol] + ATP [cytosol] + L-Arabinose [extracellular space] -> Phosphate [cytosol] + H+ [cytosol] + ADP [cytosol] + L-Arabinose [cytosol] | several | - | NZ_CP042582_1_107818_106325 or NZ_CP042582_1_4565374_4564310 or NZ_CP042582_1_4811584_4810496 or NZ_CP042582_1_4856798_4857865 or NZ_CP042582_1_747133_745646 | -
L-arabinose transport via proton symport | L-Arabinose [extracellular space] + H+ [extracellular space] <-> H+ [cytosol] + L-Arabinose [cytosol] | several | - | NZ_CP042582_1_1017584_1018744 or NZ_CP042582_1_2901563_2902834 or NZ_CP042582_1_3975779_3974538 | -
L-arabinose transport via proton antiport (periplasm) | L-Arabinose [cytosol] + H+ [extracellular space] -> H+ [cytosol] + L-Arabinose [extracellular space] | several | - | NZ_CP042582_1_1017584_1018744 or NZ_CP042582_1_2901563_2902834 or NZ_CP042582_1_3975779_3974538 | -
nickel transport via ABC system | H2O [cytosol] + ATP [cytosol] + Ni2+ [extracellular space] -> Phosphate [cytosol] + H+ [cytosol] + ADP [cytosol] + Ni2+ [cytosol] | several | 3.6.3.24, 7.2.2.i | NZ_CP042582_1_1251154_1249571 or NZ_CP042582_1_4768187_4766400 or NZ_CP042582_1_4838098_4840662 or NZ_CP042582_1_517291_516212 or NZ_CP042582_1_5731891_5730140 or NZ_CP042582_1_70687_69287 | -
Nickle (Ni+2) ABC transporter (periplasm) | H2O [cytosol] + ATP [cytosol] + Ni2+ [cytosol] -> Phosphate [cytosol] + H+ [cytosol] + ADP [cytosol] + Ni2+ [extracellular space] | several | - | NZ_CP042582_1_1251154_1249571 or NZ_CP042582_1_4768187_4766400 or NZ_CP042582_1_4838098_4840662 or NZ_CP042582_1_517291_516212 or NZ_CP042582_1_5731891_5730140 or NZ_CP042582_1_70687_69287 | -
nickle (Ni+2) transport out via proton antiport (periplasm) | Ni2+ [cytosol] + 2 H+ [extracellular space] <-> 2 H+ [cytosol] + Ni2+ [extracellular space] | several | - | NZ_CP042582_1_3188651_3191599 or NZ_CP042582_1_3371268_3372566 | -
ATP phosphohydrolase (polar-amino-acid-importing) | H2O [cytosol] + ATP [cytosol] + L-Cysteine [extracellular space] -> Phosphate [cytosol] + H+ [cytosol] + ADP [cytosol] + L-Cysteine [cytosol] | several | 3.6.3.21 | NZ_CP042582_1_469308_467383 or NZ_CP042582_1_770350_771096 | -
L-cysteine export via ABC system (cytoplasm to periplasm) | H2O [cytosol] + ATP [cytosol] + L-Cysteine [cytosol] -> Phosphate [cytosol] + H+ [cytosol] + ADP [cytosol] + L-Cysteine [extracellular space] | several | - | NZ_CP042582_1_469308_467383 or NZ_CP042582_1_770350_771096 | -
L-cysteine reversible transport via proton symport | H+ [extracellular space] + L-Cysteine [extracellular space] <-> H+ [cytosol] + L-Cysteine [cytosol] | several | - | NZ_CP042582_1_2901548_2902954 or NZ_CP042582_1_706085_702900 | -
calcium efflux  via ABC system | H2O [cytosol] + ATP [cytosol] + Ca2+ [cytosol] -> Phosphate [cytosol] + H+ [cytosol] + ADP [cytosol] + Ca2+ [extracellular space] | several | 3.6.3.-, 3.6.3.8, 7.2.2.h | NZ_CP042582_1_3924038_3926068 or NZ_CP042582_1_5731891_5730140 or NZ_CP042582_1_658056_655657 | -
calcium transport via ABC system | H2O [cytosol] + ATP [cytosol] + Ca2+ [extracellular space] -> Phosphate [cytosol] + H+ [cytosol] + ADP [cytosol] + Ca2+ [cytosol] | several | 3.6.3.- | NZ_CP042582_1_3924038_3926068 or NZ_CP042582_1_5731891_5730140 or NZ_CP042582_1_658056_655657 | -
Cadmium-translocating P-type ATPase | H2O [cytosol] + ATP [cytosol] + Cd2+ [cytosol] -> Phosphate [cytosol] + H+ [cytosol] + ADP [cytosol] + Cd2+ [extracellular space] | several | 3.6.3.3, 3.6.3.46, 3.A.3.-.- | NZ_CP042582_1_1708178_1706007 or NZ_CP042582_1_4204697_4202616 or NZ_CP042582_1_5130982_5133183 or NZ_CP042582_1_5731948_5730140 or NZ_CP042582_1_658404_655765 | -
cadmium (Cd+2) transport out via proton antiport (periplasm) | H+ [extracellular space] + Cd2+ [cytosol] <-> H+ [cytosol] + Cd2+ [extracellular space] | several | - | NZ_CP042582_1_3132426_3129355 or NZ_CP042582_1_3188531_3191548 or NZ_CP042582_1_3371265_3372563 or NZ_CP042582_1_4186451_4185642 or NZ_CP042582_1_5790711_5787754 | -
cadmium transport in via ABC system | H2O [cytosol] + ATP [cytosol] + Cd2+ [extracellular space] -> Phosphate [cytosol] + H+ [cytosol] + ADP [cytosol] + Cd2+ [cytosol] | several | - | NZ_CP042582_1_1708178_1706007 or NZ_CP042582_1_4204697_4202616 or NZ_CP042582_1_5130982_5133183 or NZ_CP042582_1_5731948_5730140 or NZ_CP042582_1_658404_655765 | -
chromate transport out via proton antiport | H+ [extracellular space] + chromate [cytosol] -> H+ [cytosol] + chromate [extracellular space] | several | 2.A.51.-.- | NZ_CP042582_1_3560435_3559377 | -
chromate transport in/out via proton symport | H+ [extracellular space] + chromate [extracellular space] <-> H+ [cytosol] + chromate [cytosol] | several | - | NZ_CP042582_1_3560435_3559377 | -
Copper-transporting ATPase | H2O [cytosol] + ATP [cytosol] + Cu2+ [cytosol] -> Phosphate [cytosol] + H+ [cytosol] + ADP [cytosol] + Cu2+ [extracellular space] | several | 3.6.3.-, 3.6.3.4, 3.A.3.-.- | NZ_CP042582_1_1708178_1706007 or NZ_CP042582_1_4204742_4202610 or NZ_CP042582_1_5731891_5730140 or NZ_CP042582_1_757350_759518 | -
copper transport out via proton antiport | H+ [extracellular space] + Cu2+ [cytosol] <-> H+ [cytosol] + Cu2+ [extracellular space] | several | - | NZ_CP042582_1_2157287_2160379 or NZ_CP042582_1_3188651_3191599 or NZ_CP042582_1_3371265_3372563 or NZ_CP042582_1_5790711_5787754 or NZ_CP042582_1_706085_702900 | -
Copper transport via ABC system | H2O [cytosol] + ATP [cytosol] + Cu2+ [extracellular space] -> Phosphate [cytosol] + H+ [cytosol] + ADP [cytosol] + Cu2+ [cytosol] | several | - | NZ_CP042582_1_1708178_1706007 or NZ_CP042582_1_4204742_4202610 or NZ_CP042582_1_5731891_5730140 or NZ_CP042582_1_757350_759518 | -
Transport of succinate, extracellular | 2 H+ [extracellular space] + Succinate [extracellular space] <-> 2 H+ [cytosol] + Succinate [cytosol] | several | 2.A.56.-.- | NZ_CP042582_1_2650091_2652076 or NZ_CP042582_1_3446879_3448123 | -
succinate transport out via proton antiport (periplasm) | Succinate [cytosol] + H+ [extracellular space] -> H+ [cytosol] + Succinate [extracellular space] | several | - | NZ_CP042582_1_2650091_2652076 or NZ_CP042582_1_3446879_3448123 | -
Succinate transport via ABC system | H2O [cytosol] + ATP [cytosol] + Succinate [extracellular space] -> Phosphate [cytosol] + H+ [cytosol] + ADP [cytosol] + Succinate [cytosol] | several | - | NZ_CP042582_1_5247734_5245953 | -